EMBL GEMs Rouxiella chamberiensis 130333: Amino acids and related molecules
Organism: Rouxiella chamberiensis 130333
6 reactions and 5 genes.
The model file names no subsystems; reactions are grouped by the subsystem or pathway that their identifiers have in BiGG, VMH, KEGG or MetaCyc, so a group may be only a fragment of its pathway.

- Acetyl-CoA + H2O + 2,3,4,5-Tetrahydrodipicolinate -> CoA + N Acetyl L 2 amino 6 oxopimelate in the cytosol. Tetrahydrodipicolinate acetyltransferase (EC 2.3.1.-, 2.3.1.89), encoded by WP_045046896.1.
- L-Glutamate + N Acetyl L 2 amino 6 oxopimelate -> 2-Oxoglutarate + N6 Acetyl LL 2 6 diaminopimelate in the cytosol. Acetyl L L diaminopimelate aminotransferase, encoded by WP_045047287.1.
- H2O + N6 Acetyl LL 2 6 diaminopimelate <-> LL-2,6-Diaminoheptanedioate + Acetate in the cytosol. N6 acetyl LL 2 6 diaminoheptanedioate amidohydrolase, encoded by WP_045047576.1.
- D-Alanyl-D-alanine + H2O -> 2 D-Alanine in the extracellular space. D alanyl aminopeptidase (EC 3.4.13.22), encoded by WP_045046733.1.
- Reduced thioredoxin + L Methionine S oxide -> H2O + L-Methionine + Oxidized thioredoxin in the cytosol. L methionine S oxide reductase  trdrd (EC 1.8.4.13, 1.8.4.14), encoded by WP_045047677.1.
- Hydrogen peroxide + L-Methionine -> H2O + L Methionine S oxide in the cytosol. L methionine S oxide reductase  H2O2, encoded by WP_045047677.1.